FANhyb_rscf00000309.1.g00008.1 targets
Fragaria x ananassa, PlantRegMap

Method: promoter scan with the factor's binding motif, no further support

Genes with the motif in their promoter (174):
FANhyb_icon00000284_a.1.g00001.1, FANhyb_icon00000334_a.1.g00001.1, FANhyb_icon00000438_a.1.g00001.1, FANhyb_icon00000548_a.1.g00001.1, FANhyb_icon00000740_a.1.g00002.1, FANhyb_icon00000801_a.1.g00001.1, FANhyb_icon00000843_a.1.g00001.1, FANhyb_icon00001550_a.1.g00001.1, FANhyb_icon00001919_a.1.g00001.1, FANhyb_icon00002319_a.1.g00001.1, FANhyb_icon00002411_a.1.g00001.1, FANhyb_icon00002589_a.1.g00001.1, FANhyb_icon00002742_a.1.g00001.1, FANhyb_icon00003277_a.1.g00001.1, FANhyb_icon00004127_a.1.g00001.1, FANhyb_icon00004185_a.1.g00001.1, FANhyb_icon00004329_a.1.g00001.1, FANhyb_icon00005185_a.1.g00001.1, FANhyb_icon00005312_a.1.g00001.1, FANhyb_icon00006572_a.1.g00001.1, FANhyb_icon00007561_a.1.g00001.1, FANhyb_icon00009064_a.1.g00001.1, FANhyb_icon00009108_a.1.g00001.1, FANhyb_icon00009128_a.1.g00001.1, FANhyb_icon00010144_a.1.g00001.1,
FANhyb_icon00010984_a.1.g00001.1, FANhyb_icon00010994_a.1.g00001.1, FANhyb_icon00012521_a.1.g00001.1, FANhyb_icon00012951_a.1.g00001.1, FANhyb_icon00012970_a.1.g00001.1, FANhyb_icon00013150_a.1.g00001.1, FANhyb_icon00013927_a.1.g00001.1, FANhyb_icon00015516_a.1.g00001.1, FANhyb_icon00018644_a.1.g00001.1, FANhyb_icon00019658_a.1.g00001.1, FANhyb_icon00020190_a.1.g00001.1, FANhyb_icon00021410_a.1.g00001.1, FANhyb_icon00022143_a.1.g00001.1, FANhyb_icon00027172_a.1.g00001.1, FANhyb_icon00027521_a.1.g00001.1, FANhyb_icon00034115_a.1.g00001.1, FANhyb_icon00037441_a.1.g00001.1, FANhyb_icon00040147_a.1.g00001.1, FANhyb_icon00047773_a.1.g00001.1, FANhyb_icon18332415_s.1.g00001.1, FANhyb_icon19024903_s.1.g00001.1, FANhyb_icon19456657_s.1.g00001.1, FANhyb_icon19671823_s.1.g00001.1, FANhyb_icon19869033_s.1.g00001.1, FANhyb_icon19984553_s.1.g00001.1,
FANhyb_icon20291941_s.1.g00001.1, FANhyb_rscf00000001.1.g00032.1, FANhyb_rscf00000004.1.g00003.1, FANhyb_rscf00000004.1.g00028.1, FANhyb_rscf00000011.1.g00035.1, FANhyb_rscf00000012.1.g00013.1, FANhyb_rscf00000023.1.g00032.1, FANhyb_rscf00000025.1.g00003.1, FANhyb_rscf00000031.1.g00011.1, FANhyb_rscf00000031.1.g00031.1, FANhyb_rscf00000044.1.g00026.1, FANhyb_rscf00000044.1.g00027.1, FANhyb_rscf00000045.1.g00022.1, FANhyb_rscf00000047.1.g00022.1, FANhyb_rscf00000063.1.g00015.1, FANhyb_rscf00000071.1.g00018.1, FANhyb_rscf00000076.1.g00011.1, FANhyb_rscf00000077.1.g00008.1, FANhyb_rscf00000079.1.g00004.1, FANhyb_rscf00000083.1.g00012.1, FANhyb_rscf00000093.1.g00006.1, FANhyb_rscf00000096.1.g00014.1, FANhyb_rscf00000098.1.g00003.1, FANhyb_rscf00000101.1.g00010.1, FANhyb_rscf00000108.1.g00018.1,
FANhyb_rscf00000119.1.g00006.1, FANhyb_rscf00000119.1.g00007.1, FANhyb_rscf00000139.1.g00011.1, FANhyb_rscf00000145.1.g00012.1, FANhyb_rscf00000154.1.g00009.1, FANhyb_rscf00000160.1.g00019.1, FANhyb_rscf00000167.1.g00010.1, FANhyb_rscf00000180.1.g00012.1, FANhyb_rscf00000206.1.g00011.1, FANhyb_rscf00000221.1.g00011.1, FANhyb_rscf00000234.1.g00002.1, FANhyb_rscf00000239.1.g00002.1, FANhyb_rscf00000240.1.g00009.1, FANhyb_rscf00000254.1.g00005.1, FANhyb_rscf00000266.1.g00009.1, FANhyb_rscf00000270.1.g00015.1, FANhyb_rscf00000286.1.g00011.1, FANhyb_rscf00000302.1.g00006.1, FANhyb_rscf00000309.1.g00006.1, FANhyb_rscf00000316.1.g00005.1, FANhyb_rscf00000354.1.g00002.1, FANhyb_rscf00000376.1.g00006.1, FANhyb_rscf00000386.1.g00003.1, FANhyb_rscf00000416.1.g00002.1, FANhyb_rscf00000460.1.g00005.1,
FANhyb_rscf00000463.1.g00007.1, FANhyb_rscf00000483.1.g00002.1, FANhyb_rscf00000500.1.g00001.1, FANhyb_rscf00000549.1.g00007.1, FANhyb_rscf00000556.1.g00011.1, FANhyb_rscf00000589.1.g00005.1, FANhyb_rscf00000589.1.g00006.1, FANhyb_rscf00000602.1.g00005.1, FANhyb_rscf00000602.1.g00006.1, FANhyb_rscf00000605.1.g00006.1, FANhyb_rscf00000617.1.g00009.1, FANhyb_rscf00000628.1.g00004.1, FANhyb_rscf00000659.1.g00001.1, FANhyb_rscf00000667.1.g00010.1, FANhyb_rscf00000697.1.g00006.1, FANhyb_rscf00000843.1.g00004.1, FANhyb_rscf00000852.1.g00001.1, FANhyb_rscf00000855.1.g00003.1, FANhyb_rscf00000926.1.g00003.1, FANhyb_rscf00000926.1.g00004.1, FANhyb_rscf00000928.1.g00005.1, FANhyb_rscf00000936.1.g00003.1, FANhyb_rscf00000948.1.g00003.1, FANhyb_rscf00000964.1.g00003.1, FANhyb_rscf00001025.1.g00003.1,
FANhyb_rscf00001066.1.g00004.1, FANhyb_rscf00001078.1.g00001.1, FANhyb_rscf00001169.1.g00004.1, FANhyb_rscf00001174.1.g00004.1, FANhyb_rscf00001242.1.g00001.1, FANhyb_rscf00001244.1.g00002.1, FANhyb_rscf00001360.1.g00002.1, FANhyb_rscf00001397.1.g00001.1, FANhyb_rscf00001505.1.g00001.1, FANhyb_rscf00001527.1.g00002.1, FANhyb_rscf00001577.1.g00002.1, FANhyb_rscf00001716.1.g00001.1, FANhyb_rscf00001732.1.g00002.1, FANhyb_rscf00001763.1.g00003.1, FANhyb_rscf00001828.1.g00001.1, FANhyb_rscf00001915.1.g00001.1, FANhyb_rscf00001947.1.g00002.1, FANhyb_rscf00002009.1.g00001.1, FANhyb_rscf00002171.1.g00001.1, FANhyb_rscf00002175.1.g00001.1, FANhyb_rscf00002374.1.g00001.1, FANhyb_rscf00002401.1.g00001.1, FANhyb_rscf00002434.1.g00001.1, FANhyb_rscf00002531.1.g00001.1, FANhyb_rscf00002681.1.g00001.1,
FANhyb_rscf00002694.1.g00002.1, FANhyb_rscf00002712.1.g00003.1, FANhyb_rscf00002856.1.g00002.1, FANhyb_rscf00002944.1.g00001.1, FANhyb_rscf00003083.1.g00001.1, FANhyb_rscf00003211.1.g00001.1, FANhyb_rscf00003250.1.g00001.1, FANhyb_rscf00003612.1.g00002.1, FANhyb_rscf00003867.1.g00001.1, FANhyb_rscf00004241.1.g00001.1, FANhyb_rscf00004598.1.g00001.1, FANhyb_rscf00004832.1.g00001.1, FANhyb_rscf00004938.1.g00001.1, FANhyb_rscf00005104.1.g00001.1, FANhyb_rscf00005320.1.g00001.1, FANhyb_rscf00005320.1.g00002.1, FANhyb_rscf00005393.1.g00002.1, FANhyb_rscf00005619.1.g00001.1, FANhyb_rscf00006114.1.g00001.1, FANhyb_rscf00006590.1.g00001.1, FANhyb_rscf00006810.1.g00001.1, FANhyb_rscf00006814.1.g00001.1, FANhyb_rscf00006872.1.g00001.1, FANhyb_rscf00007332.1.g00001.1
